RNA polymerase in Aquiluna borgnonia 15G-AUS-rot

Genome GCF_013283855.1 (Actinomycetota); 6 of 16 orthologous groups present.

- RpoA, DNA-directed RNA polymerase, alpha subunit/40 kD subunit (COG0202): HRU87_RS00870 (WP_173493092.1, 329 aa)
- RpoB, DNA-directed RNA polymerase, beta subunit/140 kD subunit (COG0085): HRU87_RS00700 (WP_173493062.1, 1205 aa)
- RpoC, DNA-directed RNA polymerase, beta' subunit/160 kD subunit (COG0086): HRU87_RS00705 (WP_173493063.1, 1392 aa)
- RpoD, DNA-directed RNA polymerase, sigma subunit (sigma70/sigma32) (COG0568): HRU87_RS03285 (WP_173494247.1, 401 aa)
- RpoE, DNA-directed RNA polymerase specialized sigma subunit, sigma24 family (COG1595): HRU87_RS00630 (WP_173493051.1, 484 aa), HRU87_RS02080 (WP_173493310.1, 194 aa), HRU87_RS04770 (WP_173493789.1, 160 aa)
- RpoZ, DNA-directed RNA polymerase, subunit K/omega (COG1758): HRU87_RS03615 (WP_173493578.1, 84 aa)
Not found in this genome: RpoE (COG3343), RpoEps (COG5503), RpoF (COG1460), RpoN (COG1508), FliA (COG1191), RPB5 (COG2012), RPB7 (COG1095), RPB9 (COG1594), RPB11 (COG1761), RPC10 (COG1996)
